L-arginine degradation via ADI pathway in Streptomyces sparsogenes DSM 40356

Class: Amino-acid degradation. Proteins placed by automatic annotation (unreviewed entries).

Sub-pathway: carbamoyl phosphate from L-arginine
Step 1 of 2: arginine deiminase (EC 3.5.3.6). Genes: arcA (SPAR_03876, A0A1R1SRB7)
  L-arginine + H2O = L-citrulline + NH4(+) [RHEA:19597]
